Cysteine and methionine metabolism in Corynebacterium incognitum
Subsystem of 2754725.3 (emmamglass/ProbioticsAndWomensHealth), a genome-scale metabolic model of Corynebacterium incognitum. It holds 22 reactions and 28 genes.
The model file names no subsystems; reactions are grouped by the subsystem or pathway that their identifiers have in BiGG, VMH, KEGG or MetaCyc, so a group may be only a fragment of its pathway.
The model names genes by KEGG entries, such as csp:WM42_2117. These are probably homologs, not this organism's own genes.

1. L-Cystine L-Cysteine-Lyase (Deaminating) (rxn01735_c), EC 4.4.1.1, 4.4.1.8
   L-Cystine + H2O <-> Thiocysteine + NH3 + Pyruvate  (cytosol)
   Genes: csp:WM42_2117

2. 3-Mercaptopyruvate:cyanide sulfurtransferase (rxn02229_c), EC 2.8.1.2
   Mercaptopyruvate + Sulfite <-> Pyruvate + H2S2O3  (cytosol)
   Genes: cpho:CPHO_11015 or bri:FDF13_08965 or chm:B842_02500

3. Beta-cystathionase (rxn30634_c), EC 4.4.1.8
   (2R)-2-azaniumyl-4-{[(2R)-2-azaniumyl-2-carboxylatoethyl]sulfanyl}butanoate + H2O -> Homocysteine + NH3 + Pyruvate  (cytosol)
   Genes: csp:WM42_2117

4. 5-Methyltetrahydropteroyltriglutamate---Homocysteine S-Methyltransferase (rxn35284_c), EC 2.1.1.14
   5-Methyltetrahydropteroyltri-L-glutamate + Homocysteine -> Tetrahydropteroyltri-L-glutamate + L-Methionine  (cytosol)
   Genes: csx:CSING_00105

5. Methionine Adenosyltransferase (rxn28979_c), EC 2.5.1.6
   L-Methionine + H2O + ATP -> Phosphate + PPi + S-Adenosyl-L-methionine + H+  (cytosol)
   Genes: cted:CTEST_07185

6. DNA (cytosine-5-)-methyltransferase (rxn35283_c), EC 2.1.1.37
   S-Adenosyl-L-methionine + DNA cytosine <-> S-Adenosyl-homocysteine + DNA 5-methylcytosine + H+  (cytosol)
   Genes: cfc:CFLV_09525 or mani:DP067_03585 or echg:FY206_05140 or dsw:QR90_05065 or aeq:AEQU_2084 or ccj:UL81_04690 or plk:CIK06_12005

7. S-Adenosyl-L-homocysteine homocysteinylribohydrolase (rxn00143_c), EC 3.2.2.9
   H2O + S-Adenosyl-homocysteine <-> S-Ribosylhomocysteine + Adenine  (cytosol)
   Genes: cfc:CFLV_11545 or bagr:BA6348_10110

8. S-Methyl-5'-Thioadenosine:Phosphate S-Methyl-5-Thio-Alpha-D-Ribosyl-Transferase (rxn01022_c), EC 2.4.2.28
   methylthioribose-1-phosphate + Adenine -> 5-Methylthioadenosine + Phosphate  (cytosol)
   Genes: thef:E1B22_09150

9. 5'-methylthioadenosine nucleosidase (rxn30734_c), EC 3.2.2.16, 3.2.2.9
   H2O + 5-Methylthioadenosine <-> 5-Methylthio-D-ribose + Adenine  (cytosol)
   Genes: cfc:CFLV_11545 or bagr:BA6348_10110

10. Putrescine Aminopropyltransferase (rxn28988_c), EC 2.5.1.16
   Putrescine + S-Adenosylmethioninamine <-> Spermidine + H+ + 5-Methylthioadenosine  (cytosol)
   Genes: cfus:CYFUS_005607

11. S-Adenosylmethioninamine:Spermidine 3-Aminopropyltransferase (rxn34576_c), EC 2.5.1.16, 2.5.1.22
   Spermine + H+ + 5-Methylthioadenosine <-> Spermidine + S-Adenosylmethioninamine  (cytosol)
   Genes: cfus:CYFUS_005607

12. L-methionine:oxidized-thioredoxin S-oxidoreductase (rxn06077_c), EC 1.8.4.13, 1.8.4.14
   H2O + L-Methionine + trdox <-> L-Methionine S-oxide + trdrd  (cytosol)
   Genes: fis:FIS3754_11970

13. 2-keto-4-methylthiobutyrate transamination (rxn32249_c), EC 2.6.1.5, 2.6.1.57
   4-methylthio 2-oxobutyrate + L-Glutamate <-> 2-Oxoglutarate + L-Methionine  (cytosol)
   Genes: mdv:C5Q96_00430

14. Homoserine O-Succinyltransferase (rxn33981_c), EC 2.3.1.46
   Succinyl-CoA + L-Homoserine -> O-Succinyl-L-homoserine + CoA  (cytosol)
   Genes: cgv:CGLAU_02465 or ssyi:EKG83_28255 or meye:TL18_05865

15. Acetyl-CoA:L-homoserine O-acetyltransferase (rxn01303_c), EC 2.3.1.31
   Acetyl-CoA + L-Homoserine -> CoA + O-Acetyl-L-homoserine  (cytosol)
   Genes: cgv:CGLAU_02465 or ssyi:EKG83_28255 or meye:TL18_05865

16. O-Acetyl-L-Homoserine:Hydrogen Sulfide S-(3-Amino-3-Carboxypropyl)Transferase (rxn35281_c), EC 2.5.1.49, 4.2.99.10
   O-Acetyl-L-homoserine + H2S -> Acetate + Homocysteine  (cytosol)
   Genes: cvt:B843_02800

17. L-Serine hydro-lyase (deaminating) (rxn00426_c), EC 4.3.1.17
   L-Serine <-> Dehydroalanine + H2O  (cytosol)
   Genes: ccj:UL81_06530

18. 3-Mercaptolactate:NAD+ oxidoreductase (rxn02228_c), EC 1.1.1.27
   3-Mercaptolactate + NAD <-> NADH + H+ + Mercaptopyruvate  (cytosol)
   Genes: cei:CEPID_02935

19. (R)-2-hydroxyacid:NAD+ oxidoreductase (rxn04934_c), EC 1.1.1.272, 1.1.1.337
   (2R)-3-Sulfolactate + NAD <-> 3-Sulfopyruvate + NADH + H+  (cytosol)
   Genes: cei:CEPID_09730

20. Serine Acetyltransferase (rxn27109_c), EC 2.3.1.30
   Acetyl-CoA + L-Serine <-> CoA + O-Acetyl-L-serine  (cytosol)
   Genes: cstr:CBE89_03225

21. Cysteine Synthase (rxn32343_c), EC 2.5.1.47, 2.5.1.65
   H2S + O-Acetyl-L-serine -> Acetate + L-Cysteine  (cytosol)
   Genes: ccg:CCASEI_12050

22. L-Cysteine Hydrogen-Sulfide-Lyase (Deaminating; Pyruvate-Forming) (rxn33352_c), EC 4.1.99.1, 4.4.1.1, 4.4.1.28
   H2O + L-Cysteine -> H2S + NH3 + Pyruvate + H+  (cytosol)
   Genes: csp:WM42_2117